# Bosea vaviloviae 685

Carbohydrate-active enzymes of this genome, by CAZy family (locus or protein name [GenBank protein]).
Taxonomy ID: 1526658
Lineage: cellular organisms; Bacteria; Pseudomonadati; Pseudomonadota; Alphaproteobacteria; Hyphomicrobiales; Alloboseaceae; Allobosea
Glycoside Hydrolases (GH) in 32 proteins; GlycosylTransferases (GT) in 53 proteins; Polysaccharide Lyases (PL) in 1 proteins; Carbohydrate Esterases (CE) in 7 proteins; Carbohydrate-Binding Modules (CBM) in 6 proteins

GH3
  RMR04_11660 (NagZ) [WNJ92902.1]
  RMR04_08715 [WNJ92361.1]
GH5
  RMR04_19405 [WNJ88572.1]
GH8
  RMR04_26850 [WNJ89969.1]
GH10
  RMR04_30040 [WNJ90561.1]
GH13
  RMR04_26065 [WNJ89823.1]
GH15
  RMR04_24300 [WNJ89500.1]
GH23
  RMR04_24775 [WNJ89588.1]
  RMR04_20320 [WNJ88747.1]
  RMR04_17520 [WNJ88215.1]
  RMR04_08780 [WNJ92372.1]
  RMR04_10775 [WNJ92746.1]
GH25
  RMR04_11370 [WNJ92851.1]
GH31
  RMR04_14485 [WNJ93419.1]
GH33
  RMR04_12705 [WNJ93090.1]
GH63
  RMR04_14235 [WNJ93373.1]
GH77
  RMR04_09430 (MalQ) [WNJ92494.1]
GH88
  RMR04_26120 [WNJ89833.1]
GH102
  RMR04_30710 [WNJ90687.1]
GH103
  RMR04_03280 [WNJ91340.1]
  RMR04_07970 [WNJ92222.1]
GH104
  RMR04_10965 [WNJ92777.1]
GH108
  RMR04_18785 [WNJ88453.1]
GH130
  RMR04_26040 [WNJ89818.1]
  RMR04_15055 [WNJ93523.1]
GH186
  RMR04_31905 [WNJ90902.1]
  RMR04_02810 [WNJ91252.1]
  RMR04_13960 [WNJ93323.1]
GHnc
  RMR04_03010 [WNJ91290.1]
GT1
  RMR04_01880 [WNJ91081.1]
  RMR04_01945 [WNJ91093.1]
GT2
  RMR04_17820 [WNJ88274.1]
  RMR04_27165 [WNJ90029.1]
  RMR04_30025 [WNJ90558.1]
  RMR04_19440 [WNJ88579.1]
  RMR04_27270 [WNJ90048.1]
  RMR04_22790 [WNJ89220.1]
  RMR04_27130 [WNJ90022.1]
  RMR04_07535 [WNJ92139.1]
  RMR04_15715 [WNJ93643.1]
  RMR04_13410 [WNJ93221.1]
  RMR04_07130 (MdoH) [WNJ92066.1]
  RMR04_15665 [WNJ93636.1]
  RMR04_06260 [WNJ91905.1]
  RMR04_06265 [WNJ91906.1]
  RMR04_26840 (BcsA) [WNJ94039.1]
  RMR04_13955 (MdoH) [WNJ93322.1]
  RMR04_12070 [WNJ92975.1]
GT2+GT2
  RMR04_27280 [WNJ90050.1]
GT2+GT4
  RMR04_27225 [WNJ90040.1]
GT4
  RMR04_19415 [WNJ88574.1]
  RMR04_17085 [WNJ88134.1]
  RMR04_01890 [WNJ91083.1]
  RMR04_26035 [WNJ89817.1]
  RMR04_26070 [WNJ89824.1]
  RMR04_22970 [WNJ89254.1]
  RMR04_01940 [WNJ91092.1]
  RMR04_19410 [WNJ88573.1]
  RMR04_07110 [WNJ92062.1]
  RMR04_09575 [WNJ92522.1]
  RMR04_14705 [WNJ93458.1]
  RMR04_12080 [WNJ92977.1]
  RMR04_12045 [WNJ92970.1]
  RMR04_04930 [WNJ91655.1]
  RMR04_12095 [WNJ92980.1]
GT5
  RMR04_09445 (GlgA) [WNJ92497.1]
GT19
  RMR04_13850 (LpxB) [WNJ93303.1]
GT20
  RMR04_24290 (OtsA) [WNJ89498.1]
GT21
  RMR04_22850 [WNJ89231.1]
GT26
  RMR04_30055 [WNJ90564.1]
GT28
  RMR04_08860 (MurG) [WNJ92387.1]
GT30
  RMR04_23565 [WNJ89363.1]
GT35
  RMR04_09460 (fragment) [WNJ93875.1]
GT51
  RMR04_30345 [WNJ90619.1]
  RMR04_22685 [WNJ89201.1]
  RMR04_14845 [WNJ93485.1]
  RMR04_03445 (MtgA) [WNJ91373.1]
  RMR04_05045 (PbpC) [WNJ94122.1]
GT119
  RMR04_08855 [WNJ92386.1]
GTnc
  RMR04_23195 [WNJ89297.1]
  RMR04_12090 [WNJ92979.1]
PL12
  RMR04_31365 (fragment) [WNJ90805.1]
CE4
  RMR04_27595 [WNJ90110.1]
  RMR04_27585 [WNJ90108.1]
  RMR04_28815 [WNJ90335.1]
  RMR04_09480 (PuuE) [WNJ92503.1]
CE9
  RMR04_03740 (NagA) (fragment) [WNJ91429.1]
  RMR04_03860 (fragment) [WNJ91453.1]
CE11
  RMR04_08905 (LpxC) [WNJ92395.1]
CBM47
  RMR04_27250 [WNJ90044.1]
CBM48+GH13
  RMR04_09450 (GlgX) [WNJ92498.1]
  RMR04_09435 (GlgB) [WNJ92495.1]
  RMR04_09455 (GlgX) (fragment) [WNJ92499.1]
CBM50
  RMR04_11710 [WNJ92911.1]
  RMR04_09510 (LysM) [WNJ92509.1]